D-Serine Degradation (SMP0336624, PW342359)

Organism: Prevotella pallens ATCC 700821
Category: Metabolite Pathway / Metabolic
Propagated by homology from SMP0002113

Reactions among these elements
1. 2-Aminoacrylic acid => 2-iminopropanoate
2. 2-iminopropanoate + Water + Hydrogen Ion => Ammonium + Pyruvic acid

Compounds and other labels in the diagram
2-Aminoacrylic acid; 2-iminopropanoate; 4Fe-4S; Ammonium; D-Serine; Hydrogen Ion; L-Serine; Pyruvic acid; Water

Summary
The degradation of D-serine begins with the transport of D-serine into the cytosol through a cycA. Once in the cytosol D-serine reacts with ammonia-lyase resulting in the release of a hydrogen ion, water and a 2-aminoprop-2-enoate. This compound in turn reacts spontaneously to produces 2-iminipropanoate. This compound in turn reacts with water and hydrogen ion spontaneously resulting in the release of ammonium and apyruvate.